Anaplerotic Reactions in Romboutsia lituseburensis DSM 797
Subsystem of EMBL GEMs Romboutsia lituseburensis DSM 797, a genome-scale metabolic model of Romboutsia lituseburensis DSM 797. It holds 3 reactions and 2 genes.
The model file names no subsystems; reactions are grouped by the subsystem or pathway that their identifiers have in BiGG, VMH, KEGG or MetaCyc, so a group may be only a fragment of its pathway.

1. Malic enzyme (NAD) (ME1), EC 1.1.1.39
   L-Malate + NAD+ => CO2 + NADH + Pyruvate  (cytosol)
   Genes: WP_092727477.1

2. Malic enzyme (NADP) (ME2), EC 1.1.1.40
   L-Malate + NADP+ => CO2 + NADPH + Pyruvate  (cytosol)
   Genes: WP_092727477.1

3. Inorganic diphosphatase (PPA), EC 3.6.1.1
   H2O + Diphosphate => H+ + 2 Phosphate  (cytosol)
   Genes: WP_092726478.1

Genes: WP_092727477.1, WP_092726478.1